Tryptophan metabolism - Corynebacterium deserti
KEGG pathway cdx00380
Organism: Corynebacterium deserti (Prokaryotes > Bacteria > Actinomycetota > Corynebacterium)
Genes are placed on KEGG's reference pathway by orthology. The organism may not use every step.
Class: Metabolism > Amino acid metabolism

Reactions
- 3-Hydroxyanthranilate => Cinnavalininate. 2 3-Hydroxyanthranilate + 4 Oxygen <=> Cinnavalininate + 2 Superoxide + 2 Hydrogen peroxide + 2 H+ (R02670, EC 1.11.1.6). Catalysed by catalase: katA (CDES_01380), katE (CDES_01890).
- 2-Oxoadipate => Glutaryl-CoA. 2-Oxoadipate + CoA + NAD+ <=> Glutaryl-CoA + CO2 + NADH + H+ (R01933, EC 1.2.1.-). Catalysed by dihydrolipoyl dehydrogenase: lpd (CDES_02040).
- Acetoacetyl-CoA => Acetyl-CoA. 2 Acetyl-CoA <=> CoA + Acetoacetyl-CoA (R00238, EC 2.3.1.9). Catalysed by acetyl-CoA C-acetyltransferase: CDES_05705, CDES_10880, thlA (CDES_13950).
